Pcdhb7
Organism: Rattus norvegicus

Receptors in cell-cell communication lists:
- Pcdhb7: listed by ConnectomeDB2025; inferred from the human pair; PMID 25171406